Organism: Ignavibacterium album JCM 16511. Proteins placed by automatic annotation (unreviewed entries).

Sub-pathway: malonyl-CoA from acetyl-CoA
Step 1 of 1: biotin carboxylase (EC 6.3.4.14). Genes: accC (IALB_0808, I0AHR3)
  N(6)-biotinyl-L-lysyl-[protein] + hydrogencarbonate + ATP = N(6)-carboxybiotinyl-L-lysyl-[protein] + ADP + phosphate + H(+) [RHEA:13501]
Step 1 of 1: acetyl-CoA carboxytransferase (EC 2.1.3.15). Genes: accA (IALB_0747, I0AHK2), accD (IALB_1913, I0AKW2)
  N(6)-carboxybiotinyl-L-lysyl-[protein] + acetyl-CoA = N(6)-biotinyl-L-lysyl-[protein] + malonyl-CoA [RHEA:54728]

Pathway: malonyl-CoA biosynthesis (lipid metabolism) in Ignavibacterium album JCM 16511.
